Gluconeogenesis in Thiomicrospira cyclica ALM1

Genome GCF_000214825.1 (Gammaproteobacteria); 3 of 6 orthologous groups present.

- PpsA, Phosphoenolpyruvate synthase/pyruvate phosphate dikinase (COG0574; EC 2.7.9.1;EC 2.7.9.2): THICY_RS06510 (WP_013835823.1, 803 aa)
- Fbp, Fructose-1,6-bisphosphatase (COG0158; EC 3.1.3.11): THICY_RS06290 (WP_013835781.1, 324 aa)
- SuhB, Archaeal fructose-1,6-bisphosphatase (COG0483; EC 3.1.3.11): THICY_RS01175 (WP_041435253.1, 266 aa), THICY_RS02465 (WP_013835040.1, 272 aa)
Not found in this genome: PckA (COG1866), PckG (COG1274), FbpC (COG3855)
